A KEGG organism pathway
Organism: Cupriavidus campinensis (Prokaryotes > Bacteria > Betaproteobacteria > Cupriavidus)
Derived from the reference map by orthology, which does not show that the pathway is active here.

Reaction sequence 1
Step 1: L-Tyrosine <=> 3-(4-Hydroxyphenyl)pyruvate. L-Tyrosine + 2-Oxoglutarate <=> 3-(4-Hydroxyphenyl)pyruvate + L-Glutamate (R00734, EC 2.6.1.1, 2.6.1.57, 2.6.1.9). Catalysed by aspartate aminotransferase: M5D45_20160; histidinol-phosphate aminotransferase: hisC (M5D45_03565), hisC (M5D45_15370); aromatic-amino-acid transaminase: M5D45_05045, M5D45_26050.
Step 2: 3-(4-Hydroxyphenyl)pyruvate => Homogentisate. 3-(4-Hydroxyphenyl)pyruvate + Oxygen <=> Homogentisate + CO2 (R02521, EC 1.13.11.27). Catalysed by 4-hydroxyphenylpyruvate dioxygenase: hppD (M5D45_26040).
Step 3: Homogentisate => 4-Maleylacetoacetate. Homogentisate + Oxygen <=> 4-Maleylacetoacetate (R02519, EC 1.13.11.5). Catalysed by homogentisate 1,2-dioxygenase: hmgA (M5D45_22305).
Step 4: 4-Maleylacetoacetate <=> 4-Fumarylacetoacetate (R03181, EC 5.2.1.2). Catalysed by maleylacetoacetate isomerase: maiA (M5D45_01580), maiA (M5D45_18805).
Step 5: 4-Fumarylacetoacetate => Acetoacetate + Fumarate. Acetoacetate + Fumarate <=> 4-Fumarylacetoacetate + H2O (R01364, EC 3.7.1.2). Catalysed by fumarylacetoacetase: fahA (M5D45_22310); fumarylacetoacetate (FAA) hydrolase: M5D45_00505.

Further reactions
- 5-Carboxymethyl-2-hydroxymuconate <=> 5-Carboxy-2-oxohept-3-enedioate (R04379, EC 5.3.3.10). Catalysed by 5-carboxymethyl-2-hydroxymuconate isomerase: M5D45_24235.
- 3-Fumarylpyruvate => Pyruvate + Fumarate. 3-Fumarylpyruvate + H2O <=> Fumarate + Pyruvate (R01085, EC 3.7.1.20). Catalysed by fumarylpyruvate hydrolase: M5D45_01575, M5D45_05665, M5D45_26000.
- 2,4-Dihydroxyhept-2-enedioate => Succinate semialdehyde. Succinate semialdehyde + Pyruvate <=> 2,4-Dihydroxyhept-2-enedioate (R01647, EC 4.1.2.52). Catalysed by 4-hydroxy-2-oxoheptanedioate aldolase: M5D45_20020, hpaI (M5D45_20520).
- Succinate semialdehyde => Succinate. Succinate semialdehyde + NAD+ + H2O <=> Succinate + NADH + H+ (R00713, EC 1.2.1.16). Catalysed by succinate-semialdehyde dehydrogenase / glutarate-semialdehyde dehydrogenase: M5D45_20525, M5D45_21045, M5D45_23410, M5D45_24685, M5D45_25800, M5D45_26845.
- Succinate semialdehyde => Succinate. Succinate semialdehyde + NADP+ + H2O <=> Succinate + NADPH + H+ (R00714, EC 1.2.1.16, 1.2.1.79). Catalysed by succinate-semialdehyde dehydrogenase / glutarate-semialdehyde dehydrogenase: M5D45_20525, M5D45_21045, M5D45_23410, M5D45_24685, M5D45_25800, M5D45_26845.
- (R)-3-(4-Hydroxyphenyl)lactate <=> 3-(4-Hydroxyphenyl)pyruvate. (R)-3-(4-Hydroxyphenyl)lactate + NAD+ <=> 3-(4-Hydroxyphenyl)pyruvate + NADH + H+ (R03337, EC 1.1.1.237). Catalysed by hydroxycarboxylate dehydrogenase B: M5D45_08140.
- (R)-3-(4-Hydroxyphenyl)lactate <=> 3-(4-Hydroxyphenyl)pyruvate. (R)-3-(4-Hydroxyphenyl)lactate + NADP+ <=> 3-(4-Hydroxyphenyl)pyruvate + NADPH + H+ (R03339, EC 1.1.1.237). Catalysed by hydroxycarboxylate dehydrogenase B: M5D45_08140.
- 3,4-Dihydroxyphenylethyleneglycol <=> 3,4-Dihydroxymandelaldehyde. 3,4-Dihydroxyphenylethyleneglycol + NAD+ <=> 3,4-Dihydroxymandelaldehyde + NADH + H+ (R04880, EC 1.1.1.1). Catalysed by S-(hydroxymethyl)glutathione dehydrogenase / alcohol dehydrogenase: M5D45_21295, M5D45_24475; alcohol dehydrogenase, propanol-preferring: M5D45_05570.

Compounds on the reference map, across all species
Pyruvate; Succinate; L-Tyrosine; Fumarate; Phenol; Acetoacetate; Succinate semialdehyde; 3,4-Dihydroxy-L-phenylalanine; Tyramine; Hydroquinone; Homogentisate; L-Noradrenaline; 2,5-Dihydroxybenzoate; 4-Hydroxyphenylacetate; L-Adrenaline; 4-Coumarate; Dopaquinone; 4-Maleylacetoacetate; 3,5-Diiodo-L-tyrosine; 4-Fumarylacetoacetate; 3,4-Dihydroxyphenylacetate; 3-(4-Hydroxyphenyl)pyruvate; Maleic acid; L-Dopachrome; Thyroxine; Rosmarinate; Maleylpyruvate; N-Methyltyramine; Triiodothyronine; 3-Fumarylpyruvate; 3-Iodo-L-tyrosine; 2-Oxohept-3-enedioate; 4-Chlorophenylacetate; Dopamine; 4-Hydroxyphenylacetaldehyde; (R)-3-(4-Hydroxyphenyl)lactate; 3,4-Dihydroxyphenylacetaldehyde; 3-(3,4-Dihydroxyphenyl)pyruvate; 5-Carboxy-2-oxohept-3-enedioate; 5,6-Dihydroxyindole-2-carboxylate; 5-Carboxymethyl-2-hydroxymuconate; 3-Amino-3-(4-hydroxyphenyl)propanoate; 2-Hydroxy-5-carboxymethylmuconate semialdehyde; 4-(L-Alanin-3-yl)-2-hydroxy-cis,cis-muconate 6-semialdehyde; 5-(L-Alanin-3-yl)-2-hydroxy-cis,cis-muconate 6-semialdehyde; 4-Hydroxyphenylacetyl-CoA; 2-Hydroxy-3-(4-hydroxyphenyl)propenoate; 3,4-Dihydroxyphenylethyleneglycol; 3,4-Dihydroxymandelaldehyde; 5,6-Dihydroxyindole; Indole-5,6-quinone; 3,4-Dihydroxymandelate; 3-Methoxy-4-hydroxyphenylacetaldehyde; Homovanillate; 3-Methoxy-4-hydroxyphenylglycolaldehyde; 3-Methoxy-4-hydroxymandelate; Gentisate aldehyde; 3-Methoxytyramine; L-Metanephrine; L-Normetanephrine; 3-Hydroxyphenylacetate; 3-Methoxy-4-hydroxyphenylethyleneglycol; 4-Hydroxyphenylacetylglutamic acid; p-Hydroxyphenylacetylglycine; 2-Hydroxyhepta-2,4-dienedioate; 2-Carboxy-2,3-dihydro-5,6-dihydroxyindole; 4-Hydroxyphenylethanol; Salidroside; Stizolobate; Stizolobinate; Hordenine; 2,4-Dihydroxyhept-2-enedioate; 3,4-Dihydroxyphenylpropanoate; Cysteinyldopa; Phaeomelanin; Eumelanin; 5,6-Indolequinone-2-carboxylic acid; (R)-3-(3,4-Dihydroxyphenyl)lactate

The pathway described above: Tyrosine metabolism - Cupriavidus campinensis
KEGG pathway ccam00350
Class: Metabolism > Amino acid metabolism

Modules complete in this genome
- Tyrosine degradation, tyrosine => homogentisate (M00044)

Related pathways
- Citrate cycle (TCA cycle); Phenylalanine metabolism; Phenylalanine, tyrosine and tryptophan biosynthesis; Pyruvate metabolism; Butanoate metabolism
